Organism: Rasamsonia emersonii CBS 393.64. Proteins placed by automatic annotation (unreviewed entries).

Sub-pathway: D-glyceraldehyde 3-phosphate and acetaldehyde from 2-deoxy-alpha-D-ribose 1-phosphate
Step 2 of 2: deoxyribose-phosphate aldolase (EC 4.1.2.4). Genes: T310_9279 (A0A0F4YFR8), T310_7400 (A0A0F4YKM7)
  2-deoxy-D-ribose 5-phosphate = D-glyceraldehyde 3-phosphate + acetaldehyde [RHEA:12821]

Pathway: 2-deoxy-D-ribose 1-phosphate degradation (carbohydrate degradation) in Rasamsonia emersonii CBS 393.64.
